Pathway: Aminobenzoate degradation - Alloalcanivorax xenomutans
KEGG pathway axe00627
Organism: Alloalcanivorax xenomutans (Prokaryotes > Bacteria > other Gammaproteobacteria > Alloalcanivorax)
Genes are placed on KEGG's reference pathway by orthology. The organism may not use every step.
Class: Metabolism > Xenobiotics biodegradation and metabolism

Reactions:
- Benzoyl phosphate => Benzoate. Benzoyl phosphate + H2O <=> Benzoate + Orthophosphate (R01421, EC 3.6.1.7). Catalysed by acylphosphatase: P40_08945.
- 4-Hydroxy-3-methoxy-benzaldehyde => Vanillate. 4-Hydroxy-3-methoxy-benzaldehyde + NAD+ + H2O <=> Vanillate + NADH + H+ (R05699, EC 1.2.1.67). Catalysed by vanillin dehydrogenase: P40_18880.
- Phenol => Catechol. Phenol + Oxygen + NADPH + H+ <=> Catechol + NADP+ + H2O (R00815, EC 1.14.13.7). Catalysed by phenol 2-monooxygenase (NADPH): P40_15405.
- Phenol => 4-Hydroxybenzoate. 4-Hydroxybenzoate <=> Phenol + CO2 (R01238, EC 4.1.1.61). Catalysed by flavin prenyltransferase: P40_05010.
- Thiobenzamide => Thiobenzamide S-oxide. Thiobenzamide + Oxygen + NADPH + H+ <=> Thiobenzamide S-oxide + NADP+ + H2O (R07836, EC 1.14.13.-). Catalysed by monooxygenase: P40_09820, P40_19555.
- Thiobenzamide S-oxide => Thiobenzamide S,S-dioxide. Thiobenzamide S-oxide + NADPH + H+ + Oxygen <=> Thiobenzamide S,S-dioxide + NADP+ + H2O (R07837, EC 1.14.13.-). Catalysed by monooxygenase: P40_09820, P40_19555.
- Benzonitrile => Benzoate. Benzonitrile + 2 H2O <=> Benzoate + Ammonia (R05591, EC 3.5.5.1). Catalysed by nitrilase: P40_07670.
- Benzamide => Benzoate. Benzamide + H2O <=> Benzoate + Ammonia (R05590, EC 3.5.1.4). Catalysed by amidase: P40_00260, P40_01895, P40_10460, P40_18930, P40_19720.
